A KEGG organism pathway
Organism: Malacoplasma penetrans (Prokaryotes > Bacteria > Mycoplasmatota > Malacoplasma)
Projected from a reference pathway through KEGG orthologs, so not all of it need apply to this organism.

Reactions
Adenylyl-[sulfur-carrier protein] => Thiocarboxy-[sulfur-carrier protein]. [Enzyme]-S-sulfanylcysteine + Adenylyl-[sulfur-carrier protein] + Reduced acceptor <=> AMP + Thiocarboxy-[sulfur-carrier protein] + [Enzyme]-cysteine + Acceptor (R07461, EC 2.8.1.4). Catalysed by tRNA uracil 4-sulfurtransferase: MYPE5860.
Thiamin monophosphate => Thiamine. Thiamin monophosphate + H2O <=> Thiamine + Orthophosphate (R02135, EC 3.1.3.100). Catalysed by ribosome biogenesis GTPase / thiamine phosphate phosphatase: MYPE9050.
Thiamin diphosphate => Thiamin monophosphate. Thiamin diphosphate + H2O <=> Thiamin monophosphate + Orthophosphate (R00615, EC 3.6.1.-). Catalysed by ribosome biogenesis GTPase / thiamine phosphate phosphatase: MYPE9050.
Thiamin diphosphate => Thiamin triphosphate. Thiamin diphosphate + ADP <=> Thiamin triphosphate + AMP (R11319, EC 2.7.4.3). Catalysed by adenylate kinase: MYPE9970.
D-Glyceraldehyde 3-phosphate + Pyruvate => 1-Deoxy-D-xylulose 5-phosphate. Pyruvate + D-Glyceraldehyde 3-phosphate <=> 1-Deoxy-D-xylulose 5-phosphate + CO2 (R05636, EC 2.2.1.7). Catalysed by 1-deoxy-D-xylulose-5-phosphate synthase: MYPE730.

The pathway described above: Thiamine metabolism - Malacoplasma penetrans
KEGG pathway mpe00730
Class: Metabolism > Metabolism of cofactors and vitamins
